# RNA biosynthesis > RNA polymerase III-dependent transcription > TFIIIe transcription factor complex > component RPC31

Organism: Oryza sativa ssp. indica
Source: MapMan bin assignment (PLAZA 5.0)

Genes assigned to this bin (1):
- OsR498G0714741100.01

Identifier: 15.4.5.3
Parent bin: RNA biosynthesis > RNA polymerase III-dependent transcription > TFIIIe transcription factor complex
